Terpenoid backbone biosynthesis in Tannerella sp 6 1 58FAA CT1
Subsystem of AGORA2 Tannerella sp 6 1 58FAA CT1, a genome-scale metabolic model of Tannerella sp 6 1 58FAA CT1, version 2.01. It holds 14 reactions and 8 genes.

- Glyceraldehyde 3-phosphate + H+ + Pyruvate → CO2 + 1-deoxy-D-xylulose 5-phosphate in the cytosol. 1-deoxy-D-xylulose 5-phosphate synthase (EC 4.1.3.37), encoded by HMPREF1033_RS03220. MetaNetX MNXR55306.
- 1-deoxy-D-xylulose 5-phosphate + H+ + NADPH ⇌ 2-C-methyl-D-erythritol 4-phosphate + NADP+ in the cytosol. 1-deoxy-D-xylulose reductoisomerase, reversible (EC 1.1.1.267), encoded by HMPREF1033_RS14065. MetaNetX MNXR1818.
- 2-C-methyl-D-erythritol 4-phosphate + CTP + H+ → 4-(cytidine 5-diphospho)-2-C-methyl-D-erythritol + Diphosphate in the cytosol. 2-C-methyl-D-erythritol 4-phosphate cytidylyltransferase (EC 2.7.7.60), encoded by HMPREF1033_RS07200. MetaNetX MNXR69431.
- 4-(cytidine 5-diphospho)-2-C-methyl-D-erythritol + ATP → 2-phospho-4-(cytidine 5-diphospho)-2-C-methyl-D-erythritol + ADP + H+ in the cytosol. 4-(cytidine 5-diphospho)-2-C-methyl-D-erythritol kinase (EC 2.7.1.148), encoded by HMPREF1033_RS01325. MetaNetX MNXR1102.
- 2-phospho-4-(cytidine 5-diphospho)-2-C-methyl-D-erythritol → 2-C-methyl-D-erythritol 2,4-cyclodiphosphate + CMP in the cytosol. 2-C-methyl-D-erythritol 2,4-cyclodiphosphate synthase (EC 4.6.1.12), encoded by HMPREF1033_RS08280. MetaNetX MNXR3474.
- 2-C-methyl-D-erythritol 2,4-cyclodiphosphate + NADH → 1-hydroxy-2-methyl-2-(E)-butenyl 4-diphosphate + H2O + NAD+ in the cytosol. 2C-methyl-D-erythritol 2,4 cyclodiphosphate dehydratase (EC 1.17.7.1), encoded by HMPREF1033_RS08680. MetaNetX MNXR55700.
- 1-hydroxy-2-methyl-2-(E)-butenyl 4-diphosphate + H+ + NADH → Dimethylallyl diphosphate + H2O + NAD+ in the cytosol. 1-hydroxy-2-methyl-2-(E)-butenyl 4-diphosphate reductase (dmpp) (EC 1.17.1.2), encoded by HMPREF1033_RS10895. MetaNetX MNXR68731.
- 1-hydroxy-2-methyl-2-(E)-butenyl 4-diphosphate + H+ + NADPH ⇌ Dimethylallyl diphosphate + H2O + NADP+ in the cytosol. 4-hydroxy-3-methylbut-2-enyl diphosphate reductase (NADP), reversible (EC 1.17.1.2), encoded by HMPREF1033_RS10895. MetaNetX MNXR71767.
- 1-hydroxy-2-methyl-2-(E)-butenyl 4-diphosphate + H+ + NADH → H2O + Isopentenyl diphosphate + NAD+ in the cytosol. 1-hydroxy-2-methyl-2-(E)-butenyl 4-diphosphate reductase (ipdp) (EC 1.17.1.2), encoded by HMPREF1033_RS10895. MetaNetX MNXR55660.
- 2-trans,6-trans,10-trans-geranylgeranyl diphosphate(3-) + Isopentenyl diphosphate → all-trans-Pentaprenyl diphosphate + Diphosphate in the cytosol. geranylgeranyltranstransferase (EC 2.5.1.81), encoded by HMPREF1033_RS09810. MetaNetX MNXR71442.
- Isopentenyl diphosphate + all-trans-Pentaprenyl diphosphate → all-trans-Hexaprenyl diphosphate + Diphosphate in the cytosol. trans-pentaprenyltranstransferase (EC 2.5.1.90), encoded by HMPREF1033_RS09810. MetaNetX MNXR74519.
- all-trans-Hexaprenyl diphosphate + Isopentenyl diphosphate → all-trans-Heptaprenyl diphosphate + Diphosphate in the cytosol. trans-hexaprenyltranstransferase (EC 2.5.1.30), encoded by HMPREF1033_RS09810. MetaNetX MNXR69238.
- all-trans-Heptaprenyl diphosphate + Isopentenyl diphosphate → all-trans-Octaprenyl diphosphate + Diphosphate in the cytosol. all-trans-Heptaprenyltransferase (EC 2.5.1.90), encoded by HMPREF1033_RS09810. MetaNetX MNXR74518.
- 1-hydroxy-2-methyl-2-(E)-butenyl 4-diphosphate + H+ + NADPH → H2O + Isopentenyl diphosphate + NADP+ in the cytosol. isopentenyl-diphosphateNAD(P)+ oxidoreductase (EC 1.17.1.2), encoded by HMPREF1033_RS10895. MetaNetX MNXR57060.

Genes: HMPREF1033_RS01325, HMPREF1033_RS10895, HMPREF1033_RS14065, HMPREF1033_RS03220, HMPREF1033_RS09810, HMPREF1033_RS08680, HMPREF1033_RS08280, HMPREF1033_RS07200